Pathway: Monobactam biosynthesis - Acinetobacter haemolyticus
KEGG pathway ahl00261
Organism: Acinetobacter haemolyticus (Prokaryotes > Bacteria > other Gammaproteobacteria > Acinetobacter)
Derived from the reference map by orthology, which does not show that the pathway is active here.
Class: Metabolism > Biosynthesis of other secondary metabolites

[Reactions]
- L-Aspartate => 4-Phospho-L-aspartate. ATP + L-Aspartate <=> ADP + 4-Phospho-L-aspartate (R00480, EC 2.7.2.4). Catalysed by aspartate kinase: AHTJS_09915.
- Sulfate => Adenylyl sulfate. ATP + Sulfate <=> Diphosphate + Adenylyl sulfate (R00529, EC 2.7.7.4). Catalysed by sulfate adenylyltransferase subunit 1: AHTJS_05100; sulfate adenylyltransferase subunit 2: AHTJS_05095.
- Pyruvate + L-Aspartate 4-semialdehyde => (2S,4S)-4-Hydroxy-2,3,4,5-tetrahydrodipicolinate. L-Aspartate 4-semialdehyde + Pyruvate <=> (2S,4S)-4-Hydroxy-2,3,4,5-tetrahydrodipicolinate + H2O (R10147, EC 4.3.3.7). Catalysed by 4-hydroxy-tetrahydrodipicolinate synthase: AHTJS_00315.
- (2S,4S)-4-Hydroxy-2,3,4,5-tetrahydrodipicolinate => 2,3,4,5-Tetrahydrodipicolinate. 2,3,4,5-Tetrahydrodipicolinate + NAD+ + H2O <=> (2S,4S)-4-Hydroxy-2,3,4,5-tetrahydrodipicolinate + NADH + H+ (R04198, EC 1.17.1.8). Catalysed by 4-hydroxy-tetrahydrodipicolinate reductase: AHTJS_16300, AHTJS_00210.
- (2S,4S)-4-Hydroxy-2,3,4,5-tetrahydrodipicolinate => 2,3,4,5-Tetrahydrodipicolinate. 2,3,4,5-Tetrahydrodipicolinate + NADP+ + H2O <=> (2S,4S)-4-Hydroxy-2,3,4,5-tetrahydrodipicolinate + NADPH + H+ (R04199, EC 1.17.1.8). Catalysed by 4-hydroxy-tetrahydrodipicolinate reductase: AHTJS_16300, AHTJS_00210.
- (S)-4-Hydroxymandelate => 4-Hydroxyphenylglyoxylate. (S)-4-Hydroxymandelate + Oxygen <=> 4-Hydroxyphenylglyoxylate + Hydrogen peroxide (R06633, EC 1.1.3.46). Catalysed by 4-hydroxymandelate oxidase: AHTJS_02455.

[Other genes on the map]
- AHTJS_14280: aspartate-semialdehyde dehydrogenase [K00133; EC 1.2.1.11]
